Organism: Olleya aquimaris. Proteins placed by automatic annotation (unreviewed entries).

Sub-pathway: 7,8-dihydroneopterin triphosphate from GTP
Step 1 of 1: GTP cyclohydrolase I (EC 3.5.4.16). Genes: folE (LY08_02686, A0A327R4V4), folE (LY08_02516, A0A327R597), folE (LY08_00851, A0A327RMF0)
  GTP + H2O = 7,8-dihydroneopterin 3'-triphosphate + formate + H(+) [RHEA:17473]

Pathway: 7,8-dihydroneopterin triphosphate biosynthesis (cofactor biosynthesis) in Olleya aquimaris.
